Propanoate degradation in Streptomyces griseofuscus

Class: Organic acid metabolism. Proteins placed by automatic annotation (unreviewed entries).

Member: aconitate hydratase (EC 4.2.1.3). Genes: acnA (CQW44_07725, A0A426SB97)
  citrate = D-threo-isocitrate [RHEA:10336]
Member: methylisocitrate lyase (EC 4.1.3.30). Genes: prpB (CQW44_29680, A0A3R8QDA8), prpB (CQW44_33100, A0A426RXZ3)
  (2S,3R)-3-hydroxybutane-1,2,3-tricarboxylate = pyruvate + succinate [RHEA:16809]
Member: 3-isopropylmalate dehydratase (EC 4.2.1.33). Genes: leuC (CQW44_28060, A0A3R8WPX1)
  (2R,3S)-3-isopropylmalate = (2S)-2-isopropylmalate [RHEA:32287]
